Chorismate biosynthesis in Ralstonia solanacearum IPO1609

Class: Metabolic intermediate biosynthesis. Proteins placed by automatic annotation (unreviewed entries).

Sub-pathway: chorismate from D-erythrose 4-phosphate and phosphoenolpyruvate
Step 3 of 7: 3-dehydroquinate dehydratase (EC 4.2.1.10). Genes: aroQ2 (RSIPO_03542, A0A7U7JDS0)
  3-dehydroquinate = 3-dehydroshikimate + H2O [RHEA:21096]
